# Glycine, serine and threonine metabolism - Acinetobacter portensis
KEGG pathway apot00260
Organism: Acinetobacter portensis (Prokaryotes > Bacteria > other Gammaproteobacteria > Acinetobacter)
Derived from the reference map by orthology, which does not show that the pathway is active here.
Class: Metabolism > Amino acid metabolism

Threonine biosynthesis, aspartate => homoserine => threonine (module M00018, complete in this genome)
1) L-Aspartate => 4-Phospho-L-aspartate. ATP + L-Aspartate <=> ADP + 4-Phospho-L-aspartate (R00480, EC 2.7.2.4). Catalysed by aspartate kinase: MZO21_05320.
2) 4-Phospho-L-aspartate => L-Aspartate 4-semialdehyde. L-Aspartate 4-semialdehyde + Orthophosphate + NADP+ <=> 4-Phospho-L-aspartate + NADPH + H+ (R02291, EC 1.2.1.11). Catalysed by aspartate-semialdehyde dehydrogenase: asd (MZO21_01940).
3) L-Aspartate 4-semialdehyde <=> L-Homoserine. L-Homoserine + NAD+ <=> L-Aspartate 4-semialdehyde + NADH + H+ (R01773, EC 1.1.1.3). Catalysed by homoserine dehydrogenase: MZO21_11630. Alternatively: L-Homoserine + NADP+ <=> L-Aspartate 4-semialdehyde + NADPH + H+ (R01775, EC 1.1.1.3). Catalysed by homoserine dehydrogenase: MZO21_11630.
4) L-Homoserine => O-Phospho-L-homoserine. ATP + L-Homoserine <=> ADP + O-Phospho-L-homoserine (R01771, EC 2.7.1.39). Catalysed by phosphoserine / homoserine phosphotransferase: thrH (MZO21_03405); homoserine kinase type II: MZO21_00940.
5) O-Phospho-L-homoserine => L-Threonine. O-Phospho-L-homoserine + H2O <=> L-Threonine + Orthophosphate (R01466, EC 4.2.3.1). Catalysed by threonine synthase: thrC (MZO21_11635).

Serine biosynthesis, glycerate-3P => serine (module M00020, complete in this genome)
1) 3-Phospho-D-glycerate <=> 3-Phosphonooxypyruvate. 3-Phospho-D-glycerate + NAD+ <=> 3-Phosphonooxypyruvate + NADH + H+ (R01513, EC 1.1.1.95). Catalysed by D-3-phosphoglycerate dehydrogenase / 2-oxoglutarate reductase: serA (MZO21_01380).
2) 3-Phosphonooxypyruvate <=> O-Phospho-L-serine. O-Phospho-L-serine + 2-Oxoglutarate <=> 3-Phosphonooxypyruvate + L-Glutamate (R04173, EC 2.6.1.52). Catalysed by phosphoserine aminotransferase: serC (MZO21_08515).
3) O-Phospho-L-serine => L-Serine. O-Phospho-L-serine + H2O <=> L-Serine + Orthophosphate (R00582, EC 3.1.3.3). Catalysed by phosphoserine phosphatase: serB (MZO21_00370); phosphoserine / homoserine phosphotransferase: thrH.

Further reactions
* L-Aspartate 4-semialdehyde => L-2,4-Diaminobutanoate. L-Glutamate + L-Aspartate 4-semialdehyde <=> 2-Oxoglutarate + L-2,4-Diaminobutanoate (R06977, EC 2.6.1.76). Catalysed by diaminobutyrate-2-oxoglutarate transaminase: MZO21_05065.
* Glycine <=> L-Serine. 5,10-Methylenetetrahydrofolate + Glycine + H2O <=> Tetrahydrofolate + L-Serine (R00945, EC 2.1.2.1). Catalysed by glycine hydroxymethyltransferase: MZO21_04680.
* L-Serine => Pyruvate. L-Serine <=> Pyruvate + Ammonia (R00220, EC 4.3.1.19). Catalysed by threonine dehydratase: ilvA (MZO21_06120).
* Dihydrolipoylprotein => Lipoylprotein. Dihydrolipoylprotein + NAD+ <=> Lipoylprotein + NADH + H+ (R03815, EC 1.8.1.4). Catalysed by dihydrolipoyl dehydrogenase: MZO21_02235, lpdA (MZO21_09050).
* L-2,4-Diaminobutanoate => 1,3-Diaminopropane. L-2,4-Diaminobutanoate <=> 1,3-Diaminopropane + CO2 (R07650, EC 4.1.1.86). Catalysed by L-2,4-diaminobutyrate decarboxylase: MZO21_05070.
* L-Threonine => 2-Oxobutanoate. L-Threonine <=> 2-Oxobutanoate + Ammonia (R00996, EC 4.3.1.19). Catalysed by threonine dehydratase: ilvA.
* L-Serine => Phosphatidylserine. CDP-diacylglycerol + L-Serine <=> CMP + Phosphatidylserine (R01800, EC 2.7.8.8). Catalysed by CDP-diacylglycerol---serine O-phosphatidyltransferase: pssA (MZO21_02195).
* L-Serine => L-Tryptophan. L-Serine + Indoleglycerol phosphate <=> L-Tryptophan + D-Glyceraldehyde 3-phosphate + H2O (R02722, EC 4.2.1.20). Catalysed by tryptophan synthase alpha chain: trpA (MZO21_10085); tryptophan synthase beta chain: trpB (MZO21_06860), trpB (MZO21_10110).
* D-Glycerate <=> Hydroxypyruvate. D-Glycerate + NAD+ <=> Hydroxypyruvate + NADH + H+ (R01388, EC 1.1.1.29, 1.1.1.81). Catalysed by glycerate dehydrogenase: MZO21_10940; glyoxylate/hydroxypyruvate/2-ketogluconate reductase: MZO21_05530.
* D-Glycerate <=> Hydroxypyruvate. D-Glycerate + NADP+ <=> Hydroxypyruvate + NADPH + H+ (R01392, EC 1.1.1.79, 1.1.1.81). Catalysed by glyoxylate/hydroxypyruvate/2-ketogluconate reductase: MZO21_05530.
* D-Glycerate => 2-Phospho-D-glycerate. D-Glycerate + ATP <=> 2-Phospho-D-glycerate + ADP (R08572, EC 2.7.1.165). Catalysed by glycerate 2-kinase: MZO21_02005.
* 2-Phospho-D-glycerate <=> 3-Phospho-D-glycerate (R01518, EC 5.4.2.12). Catalysed by 2,3-bisphosphoglycerate-independent phosphoglycerate mutase: gpmI (MZO21_11665).

Other genes on the map
* gcvH (MZO21_06305): glycine cleavage system protein GcvH [K02437]

Modules complete in this genome
* Serine biosynthesis, glycerate-3P => serine (M00020)
* Threonine biosynthesis, aspartate => homoserine => threonine (M00018)
